One subsystem of EMBL GEMs Paraburkholderia xenovorans LB400, a genome-scale metabolic model of Paraburkholderia xenovorans LB400: 3 reactions and 5 genes.
The model file names no subsystems; reactions are grouped by the subsystem or pathway that their identifiers have in BiGG, VMH, KEGG or MetaCyc, so a group may be only a fragment of its pathway.

1. Acetoin dehydrogenase, EC 1.1.1.303
   NAD+ + R Acetoin -> H+ + NADH + Diacetyl  (cytosol)
   Genes: WP_011489712.1

2. Acetoin dehydrogenase
   NADP+ + R Acetoin -> H+ + NADPH + Diacetyl  (cytosol)
   Genes: WP_011489712.1

3. HCO3 equilibration reaction, EC 4.2.1.1
   CO2 + H2O <-> H+ + Bicarbonate  (cytosol)
   Genes: WP_011486590.1 or WP_011487487.1 or WP_011492019.1 or WP_011492020.1 (can also be spontaneous)

Genes: WP_011489712.1, WP_011486590.1, WP_011487487.1, WP_011492019.1, WP_011492020.1

Subsystem: Butanoate metabolism